UDP-N-acetyl-alpha-D-glucosamine biosynthesis in Thermosinus carboxydivorans Nor1

Class: Nucleotide-sugar biosynthesis. Proteins placed by automatic annotation (unreviewed entries).

Sub-pathway: UDP-N-acetyl-alpha-D-glucosamine from N-acetyl-alpha-D-glucosamine 1-phosphate
Step 1 of 1: UDP-N-acetylglucosamine diphosphorylase (EC 2.7.7.23); glucosamine-1-phosphate N-acetyltransferase (EC 2.3.1.157). Genes: glmU (TcarDRAFT_1413, A1HR79)
  N-acetyl-alpha-D-glucosamine 1-phosphate + UTP + H(+) = UDP-N-acetyl-alpha-D-glucosamine + diphosphate [RHEA:13509]
  alpha-D-glucosamine 1-phosphate + acetyl-CoA = N-acetyl-alpha-D-glucosamine 1-phosphate + CoA + H(+) [RHEA:13725]
